Peptidoglycan recycling in Cognatundibacterium oligocarboniphilum

Class: Cell wall biogenesis. Proteins placed by automatic annotation (unreviewed entries).

Member: anhydro-N-acetylmuramic acid kinase (EC 2.7.1.170). Genes: anmK (HV832_07135, A0A850QJP8)
  1,6-anhydro-N-acetyl-beta-muramate + ATP + H2O = N-acetyl-D-muramate 6-phosphate + ADP + H(+) [RHEA:24952]
Member: N-acetylmuramic acid 6-phosphate etherase (EC 4.2.1.126). Genes: murQ (HV832_05850, A0A850QCQ1)
  N-acetyl-D-muramate 6-phosphate + H2O = N-acetyl-D-glucosamine 6-phosphate + (R)-lactate [RHEA:26410]
Member: UDP-N-acetylmuramate L-alanyl-gamma-D-glutamyl-meso-2,6-diaminoheptanedioate ligase (EC 6.3.2.45). Genes: mpl (HV832_12035, A0A850QPC0)
  UDP-N-acetyl-alpha-D-muramate + L-alanyl-gamma-D-glutamyl-meso-2,6-diaminopimelate + ATP = UDP-N-acetyl-alpha-D-muramoyl-L-alanyl-gamma-D-glutamyl-meso-2,6-diaminopimelate + ADP + phosphate + H(+) [RHEA:29563]
